# Phenylalanine metabolism - Sciurus carolinensis (gray squirrel)
KEGG pathway ncar00360
Organism: Sciurus carolinensis (gray squirrel) (Eukaryotes > Animals > Mammals > Rodents)
Projected from a reference pathway through KEGG orthologs, so not all of it need apply to this organism.
Class: Metabolism > Amino acid metabolism

Reactions:
Phenylacetyl-CoA => Phenylacetylglycine. Phenylacetyl-CoA + Glycine <=> Phenylacetylglycine + CoA (R05841, EC 2.3.1.192). Catalysed by glycine N-phenylacetyltransferase: 124958706, 124958708.
Phenylpyruvate <=> L-Phenylalanine. L-Phenylalanine + 2-Oxoglutarate <=> Phenylpyruvate + L-Glutamate (R00694, EC 2.6.1.1, 2.6.1.5). Catalysed by tyrosine aminotransferase: Tat (124967568); aspartate aminotransferase, cytoplasmic: Got1l1 (124982709), Got1 (124985385), 124991094; aspartate aminotransferase, mitochondrial: Got2 (124967329).
Phenylpyruvate => 2-Hydroxyphenylacetate. Phenylpyruvate + Oxygen <=> 2-Hydroxyphenylacetate + CO2 (R01372, EC 1.13.11.27). Catalysed by 4-hydroxyphenylpyruvate dioxygenase: Hpd (124991766).
Phenylacetaldehyde <=> Phenylacetic acid. Phenylacetaldehyde + NAD+ + H2O <=> Phenylacetic acid + NADH + H+ (R02536, EC 1.2.1.5). Catalysed by aldehyde dehydrogenase (NAD(P)+): Aldh3b1 (124958629), 124958645, Aldh3a1 (124980317).
Phenylacetaldehyde <=> Phenylacetic acid. Phenylacetaldehyde + NADP+ + H2O <=> Phenylacetic acid + NADPH + H+ (R02537, EC 1.2.1.5). Catalysed by aldehyde dehydrogenase (NAD(P)+): Aldh3b1, 124958645, Aldh3a1.
Phenylpyruvate <=> 2-Hydroxy-3-phenylpropenoate (R01378, EC 5.3.2.1). Catalysed by phenylpyruvate tautomerase: Mif (124990876).
L-Phenylalanine => Phenylpyruvate. L-Phenylalanine + H2O + Oxygen <=> Phenylpyruvate + Ammonia + Hydrogen peroxide (R00689, EC 1.4.3.2). Catalysed by L-amino-acid oxidase: 124964052, Il4i1 (124967124), 124986519.
L-Phenylalanine => Phenethylamine. L-Phenylalanine <=> Phenethylamine + CO2 (R00699, EC 4.1.1.28). Catalysed by aromatic-L-amino-acid/L-tryptophan decarboxylase: Ddc (124990854).
Phenethylamine <=> Phenylacetaldehyde. Phenethylamine + Oxygen + H2O <=> Phenylacetaldehyde + Ammonia + Hydrogen peroxide (R02613, EC 1.4.3.21, 1.4.3.4). Catalysed by monoamine oxidase: Maob (124971911), Maoa (124972466); primary-amine oxidase: 124979169, 124979170, Aoc2 (124979171).
L-Phenylalanine => L-Tyrosine. Tetrahydrobiopterin + L-Phenylalanine + Oxygen <=> Dihydrobiopterin + L-Tyrosine + H2O (R01795, EC 1.14.16.1). Catalysed by phenylalanine-4-hydroxylase: Pah (124982228).
